Organism: Achromobacter pestifer. Proteins placed by automatic annotation (unreviewed entries).

Sub-pathway: 4-methyl-5-(2-phosphoethyl)-thiazole from 5-(2-hydroxyethyl)-4-methylthiazole
Step 1 of 1: hydroxyethylthiazole kinase (EC 2.7.1.50). Genes: thiM (LMG3431_02203, A0A6S6ZE69), thiM (FOC84_25970, A0A7D4E4C7)
  5-(2-hydroxyethyl)-4-methylthiazole + ATP = 4-methyl-5-(2-phosphooxyethyl)-thiazole + ADP + H(+) [RHEA:24212]

Sub-pathway: thiamine phosphate from 4-amino-2-methyl-5-diphosphomethylpyrimidine and 4-methyl-5-(2-phosphoethyl)-thiazole
Step 1 of 1: thiamine phosphate synthase (EC 2.5.1.3). Genes: thiE (FOC84_09515, A0A7D4DWI2)
  2-(2-carboxy-4-methylthiazol-5-yl)ethyl phosphate + 4-amino-2-methyl-5-(diphosphooxymethyl)pyrimidine + 2 H(+) = thiamine phosphate + CO2 + diphosphate [RHEA:47848]
  4-methyl-5-(2-phosphooxyethyl)-thiazole + 4-amino-2-methyl-5-(diphosphooxymethyl)pyrimidine + H(+) = thiamine phosphate + diphosphate [RHEA:22328]
  2-[(2R,5Z)-2-carboxy-4-methylthiazol-5(2H)-ylidene]ethyl phosphate + 4-amino-2-methyl-5-(diphosphooxymethyl)pyrimidine + 2 H(+) = thiamine phosphate + CO2 + diphosphate [RHEA:47844]
Step 1 of 1: thiamine phosphate synthase (EC 2.5.1.3). Genes: thiE_1 (LMG3431_05586, A0A6S7A511)
  2-(2-carboxy-4-methylthiazol-5-yl)ethyl phosphate + 4-amino-2-methyl-5-(diphosphooxymethyl)pyrimidine + 2 H(+) = thiamine phosphate + CO2 + diphosphate [RHEA:47848]
  2-[(2R,5Z)-2-carboxy-4-methylthiazol-5(2H)-ylidene]ethyl phosphate + 4-amino-2-methyl-5-(diphosphooxymethyl)pyrimidine + 2 H(+) = thiamine phosphate + CO2 + diphosphate [RHEA:47844]
  4-methyl-5-(2-phosphooxyethyl)-thiazole + 4-amino-2-methyl-5-(diphosphooxymethyl)pyrimidine + H(+) = thiamine phosphate + diphosphate [RHEA:22328]

Sub-pathway: thiamine diphosphate from thiamine phosphate
Step 1 of 1: thiamine-phosphate kinase (EC 2.7.4.16). Genes: thiL (LMG3431_02905, A0A6S6YXN2), thiL (FOC84_18100, A0A7D4HUC4)
  thiamine phosphate + ATP = thiamine diphosphate + ADP [RHEA:15913]

Not placed at a step:
Member: phosphomethylpyrimidine synthase (EC 4.1.99.17). Genes: thiC (LMG3431_04900, A0A6S7AIK0), thiC (FOC84_14845, A0A7D4HRI6)
  5-amino-1-(5-phospho-beta-D-ribosyl)imidazole + S-adenosyl-L-methionine = 4-amino-2-methyl-5-(phosphooxymethyl)pyrimidine + CO + 5'-deoxyadenosine + formate + L-methionine + 3 H(+) [RHEA:24840]
Member: thiazole synthase (EC 2.8.1.10). Genes: thiG (LMG3431_05656, A0A6S7A796), thiG (FOC84_09990, A0A7D4HX86)
  [ThiS sulfur-carrier protein]-C-terminal-Gly-aminoethanethioate + 2-iminoacetate + 1-deoxy-D-xylulose 5-phosphate = [ThiS sulfur-carrier protein]-C-terminal Gly-Gly + 2-[(2R,5Z)-2-carboxy-4-methylthiazol-5(2H)-ylidene]ethyl phosphate + 2 H2O + H(+) [RHEA:26297]
Member: aminopyrimidine aminohydrolase (EC 3.5.99.2). Genes: tenA (LMG3431_04770, A0A6S6ZRA3), tenA (FOC84_14160, A0A7D4DXP3)
  4-amino-5-aminomethyl-2-methylpyrimidine + H2O = 4-amino-5-hydroxymethyl-2-methylpyrimidine + NH4(+) [RHEA:31799]
  thiamine + H2O = 5-(2-hydroxyethyl)-4-methylthiazole + 4-amino-5-hydroxymethyl-2-methylpyrimidine + H(+) [RHEA:17509]
Other members. Genes: thiD_1 (LMG3431_05585, A0A6S6ZYX4), thiD_2 (LMG3431_05657, A0A6S6ZZH6), thiD (FOC84_09995, A0A7D4I786), FOC84_09510 (A0A7D4IK39)

Pathway: thiamine diphosphate biosynthesis (cofactor biosynthesis) in Achromobacter pestifer.
